Organism: Setaria viridis. Proteins placed by automatic annotation (unreviewed entries).

Sub-pathway: L-leucine from 3-methyl-2-oxobutanoate
Step 1 of 4: 2-isopropylmalate synthase (EC 2.3.3.13). Genes: SEVIR_7G327500v2 (A0A4U6U135), SEVIR_8G028400v2 (A0A4V6D2M3)
  3-methyl-2-oxobutanoate + acetyl-CoA + H2O = (2S)-2-isopropylmalate + CoA + H(+) [RHEA:21524]
Step 3 of 4: 3-isopropylmalate dehydrogenase (EC 1.1.1.85). Genes: SEVIR_3G008000v2 (A0A4U6V3P9)
  (2R,3S)-3-isopropylmalate + NAD(+) = 4-methyl-2-oxopentanoate + CO2 + NADH [RHEA:32271]

Not placed at a step:
Other members. Genes: SEVIR_1G102900v2 (A0A4U6W8P2)

Pathway: L-leucine biosynthesis (amino-acid biosynthesis) in Setaria viridis.
